Pathway: Pinene, camphor and geraniol degradation - Paraburkholderia sp. SOS3
KEGG pathway para00907
Organism: Paraburkholderia sp. SOS3 (Prokaryotes > Bacteria > Betaproteobacteria > Paraburkholderia)
The steps and any description are KEGG's general ones. This genome's genes are matched to them by orthology.
Only part of this genome's gene assignments is listed here.
Class: Metabolism > Metabolism of terpenoids and polyketides

## Reactions
* 3-Hydroxy-3-(4-methylpent-3-en-1-yl)glutaryl-CoA => 7-Methyl-3-oxo-6-octenoyl-CoA. 3-Hydroxy-3-(4-methylpent-3-en-1-yl)glutaryl-CoA <=> 7-Methyl-3-oxo-6-octenoyl-CoA + Acetate (R08090, EC 4.1.3.4). Catalysed by hydroxymethylglutaryl-CoA lyase: BTO02_01950, BTO02_05815, BTO02_21160.
* 7-Methyl-3-oxo-6-octenoyl-CoA => 5-Methylhex-4-enoyl-CoA. 7-Methyl-3-oxo-6-octenoyl-CoA + CoA <=> 5-Methylhex-4-enoyl-CoA + Acetyl-CoA (R08091, EC 2.3.1.16). Catalysed by acetyl-CoA acyltransferase: BTO02_03040.
* (2E)-5-Methylhexa-2,4-dienoyl-CoA => 3-Hydroxy-5-methylhex-4-enoyl-CoA. (2E)-5-Methylhexa-2,4-dienoyl-CoA + H2O <=> 3-Hydroxy-5-methylhex-4-enoyl-CoA (R08093, EC 4.2.1.17). Catalysed by enoyl-CoA hydratase: BTO02_18420.
* 5-Methyl-3-oxo-4-hexenoyl-CoA => 3-Methylcrotonyl-CoA. 5-Methyl-3-oxo-4-hexenoyl-CoA + CoA <=> 3-Methylcrotonyl-CoA + Acetyl-CoA (R08095, EC 2.3.1.16). Catalysed by acetyl-CoA acyltransferase: BTO02_03040.
* cis-2-Methyl-5-isopropylhexa-2,5-dienoyl-CoA => 3-Hydroxy-2,6-dimethyl-5-methylene-heptanoyl-CoA. cis-2-Methyl-5-isopropylhexa-2,5-dienoyl-CoA + H2O <=> 3-Hydroxy-2,6-dimethyl-5-methylene-heptanoyl-CoA (R06411, EC 4.2.1.17). Catalysed by enoyl-CoA hydratase: BTO02_18420.
* trans-2-Methyl-5-isopropylhexa-2,5-dienoyl-CoA => 3-Hydroxy-2,6-dimethyl-5-methylene-heptanoyl-CoA. trans-2-Methyl-5-isopropylhexa-2,5-dienoyl-CoA + H2O <=> 3-Hydroxy-2,6-dimethyl-5-methylene-heptanoyl-CoA (R06412, EC 4.2.1.17). Catalysed by enoyl-CoA hydratase: BTO02_18420.
